Flavonoid biosynthesis

Organism: Oryza rufipogon
Source: Plant Reactome R-ORU-1119531; GO: flavonoid biosynthetic process (GO:0009813)

Inferred computationally, by protein orthology, from the curated rice pathway; names of forms and residue numbers follow that pathway's proteins.

Parent pathway: Secondary metabolism

Steps, following the curated links (steps without a link are placed after those that make their inputs):

Reaction 1: Naringenin-chalcone synthase
4-coumaroyl-CoA + coumaroyl-CoA + 3 Mal-CoA → apigenin + 3 CO2 + 4 CoA-SH
Compartment: cytosol
Catalysed by: ORUFI11G16720, naringenin-chalcone synthase activity (EC 2.3.1.74)
Where:
  Mal-CoA = malonyl-CoA(5-)
  CoA-SH = coenzyme A(4-)
Leads to: step 2

Reaction 2: Chalcone isomerase
apigenin → naringenin
Compartment: cytosol
Catalysed by: ORUFI03G40690, chalcone isomerase activity (EC 5.5.1.6)
Where:
  naringenin = (S)-naringenin
Leads to: step 3

Reaction 3: Naringenin 3-dioxygenase
naringenin + O2 + 2OG → CO2 + SUCCA + dihydrokaempferol
Compartment: cytosol
Catalysed by: ORUFI04G30100, flavanone 3-dioxygenase activity (EC 1.14.11.9)
Where:
  2OG = 2-oxoglutarate(2-)
  SUCCA = succinate(2-)

Reaction 4: 4-coumaroyl-CoA+coumaroyl-CoA+malonyl-CoA+NADPH->isoliquiritigenin+coenzyme A+CO2+NADP++H2O
4-coumaroyl-CoA + coumaroyl-CoA + NADPH + 3 Mal-CoA + H+ → isoliquiritigenin + 3 CO2 + NADP+ + H2O + 4 CoA-SH
Compartment: cytosol
Catalysed by: ORUFI11G16720, acyltransferase activity, transferring groups other than amino-acyl groups (EC 2.3.1)

Members (3): ORUFI03G40690, ORUFI04G30100, ORUFI11G16720